Heme O biosynthesis in Thalassospira xianhensis MCCC 1A02616

Class: Porphyrin-containing compound metabolism. Proteins placed by automatic annotation (unreviewed entries).

Sub-pathway: heme O from protoheme
Step 1 of 1: heme o synthase (EC 2.5.1.141). Genes: ctaB (TH5_19575, A0A367U8Y2)
  heme b + (2E,6E)-farnesyl diphosphate + H2O = Fe(II)-heme o + diphosphate [RHEA:28070]
